Solute transport > primary active transport
Populus trichocarpa, MapMan bin assignment (PLAZA 5.0)

Identifier: 24.1
Parent bin: Solute transport
Child terms with annotated genes: Solute transport > primary active transport > V-type ATPase complex (34); Solute transport > primary active transport > P-type ATPase superfamily (78); Solute transport > primary active transport > ABC superfamily (140); Solute transport > primary active transport > VHP PPase family (6)

Solute transport > primary active transport > V-type ATPase complex (34):
- LOC18094648 (uncharacterized LOC18094648)
- LOC18095249 (V-type proton ATPase subunit C)
- LOC18104413 (V-type proton ATPase subunit G)
- LOC18107118 (V-type proton ATPase subunit C)
- LOC18108215 (V-type proton ATPase subunit E)
- LOC7453567 (V-type proton ATPase subunit H)
- LOC7453604 (V-type proton ATPase subunit c1)
- LOC7454320 (V-type proton ATPase subunit F)
- LOC7455516 (V-type proton ATPase catalytic subunit A)
- LOC7456350 (V-type proton ATPase subunit a3)
- LOC7457870 (V-type proton ATPase subunit G 1)
- LOC7462970 (V-type proton ATPase subunit c''2)
- LOC7463152 (V-type proton ATPase 16 kDa proteolipid subunit)
- LOC7463989 (V-type proton ATPase subunit c1)
- LOC7465633 (V-type proton ATPase subunit H)
- LOC7467409 (V-type proton ATPase subunit G3)
- LOC7468415 (V-type proton ATPase subunit G 1)
- LOC7470017 (V-type proton ATPase subunit a3)
- LOC7470417 (V-type proton ATPase subunit B 2)
- LOC7470820 (V-type proton ATPase subunit e1)
- LOC7471873 (V-type proton ATPase subunit e1)
- LOC7474990 (V-type proton ATPase subunit B 2)
- LOC7477645 (V-type proton ATPase subunit a2)
- LOC7479700 (V-type proton ATPase subunit c2)
- LOC7482609 (V-type proton ATPase subunit E2)
- LOC7487729 (V-type proton ATPase subunit E)
- LOC7490678 (V-type proton ATPase subunit a2)
- LOC7493944 (V-type proton ATPase 16 kDa proteolipid subunit)
- LOC7495533 (V-type proton ATPase subunit c2)
- LOC7495751 (V-type proton ATPase subunit c''2)
- LOC7495775 (V-type proton ATPase subunit D)
- LOC7495957 (V-type proton ATPase subunit d2)
- LOC7497778 (V-type proton ATPase catalytic subunit A)
- Potri.019G133701

Solute transport > primary active transport > P-type ATPase superfamily (78):
- LOC18094316 (calcium-transporting ATPase 4, plasma membrane-type)
- LOC18094634 (copper-transporting ATPase RAN1)
- LOC18094657 (ATPase 10, plasma membrane-type)
- LOC18095022 (calcium-transporting ATPase 4, endoplasmic reticulum-type)
- LOC18097568 (putative ALA-interacting subunit 4)
- LOC18097753 (probable manganese-transporting ATPase PDR2)
- LOC18098961 (putative calcium-transporting ATPase 13, plasma membrane-type)
- LOC18099955 (cadmium/zinc-transporting ATPase HMA3)
- LOC18100478 (plasma membrane ATPase 4)
- LOC18100757 (plasma membrane ATPase 4)
- LOC18101104 (calcium-transporting ATPase 2, plasma membrane-type)
- LOC18104058 (putative calcium-transporting ATPase 13, plasma membrane-type)
- LOC18104076 (calcium-transporting ATPase 12, plasma membrane-type)
- LOC18105052 (plasma membrane ATPase 1)
- LOC18106551 (ALA-interacting subunit 3)
- LOC18106784 (phospholipid-transporting ATPase 2)
- LOC18107733 (copper-transporting ATPase PAA2, chloroplastic)
- LOC7455665 (ATPase 8, plasma membrane-type)
- LOC7455814 (calcium-transporting ATPase 12, plasma membrane-type)
- LOC7458476 (ATPase 8, plasma membrane-type)
- LOC7458740 (plasma membrane ATPase 4)
- LOC7459135 (ALA-interacting subunit 5)
- LOC7460210 (calcium-transporting ATPase 4, plasma membrane-type)
- LOC7460668 (ALA-interacting subunit 1)
- LOC7461575 (plasma membrane ATPase 4)
- LOC7461971 (copper-transporting ATPase RAN1)
- LOC7462587 (probable cadmium/zinc-transporting ATPase HMA1, chloroplastic)
- LOC7464559 (ALA-interacting subunit 3)
- LOC7465853 (probable copper-transporting ATPase HMA5)
- LOC7465854 (probable copper-transporting ATPase HMA5)
- LOC7465895 (probable manganese-transporting ATPase PDR2)
- LOC7466932 (putative phospholipid-transporting ATPase 9)
- LOC7467513 (putative calcium-transporting ATPase 13, plasma membrane-type)
- LOC7468918 (calcium-transporting ATPase 4, plasma membrane-type)
- LOC7469478 (calcium-transporting ATPase 9, plasma membrane-type)
- LOC7470538 (copper-transporting ATPase PAA1, chloroplastic)
- LOC7471648 (plasma membrane ATPase 1)
- LOC7472481 (phospholipid-transporting ATPase 1)
- LOC7472652 (calcium-transporting ATPase 3, endoplasmic reticulum-type)
- LOC7473232 (phospholipid-transporting ATPase 3)
- LOC7474716 (calcium-transporting ATPase 10, plasma membrane-type)
- LOC7474844 (ATPase 11, plasma membrane-type)
- LOC7476868 (calcium-transporting ATPase 12, plasma membrane-type)
- LOC7477805 (probable phospholipid-transporting ATPase 4)
- LOC7478156 (copper-transporting ATPase PAA1, chloroplastic)
- LOC7480012 (calcium-transporting ATPase 12, plasma membrane-type)
- LOC7480808 (probable phospholipid-transporting ATPase 4)
- LOC7483448 (ATPase 11, plasma membrane-type)
- LOC7484054 (calcium-transporting ATPase 10, plasma membrane-type-like)
- LOC7484055 (calcium-transporting ATPase 8, plasma membrane-type)
- LOC7484631 (phospholipid-transporting ATPase 1)
- LOC7485738 (probable phospholipid-transporting ATPase 4)
- LOC7485932 (putative phospholipid-transporting ATPase 9)
- LOC7486789 (calcium-transporting ATPase, endoplasmic reticulum-type)
- LOC7486873 (phospholipid-transporting ATPase 1)
- LOC7486874 (phospholipid-transporting ATPase 1)
- LOC7487032 (copper-transporting ATPase HMA4)
- LOC7487856 (probable phospholipid-transporting ATPase 8)
- LOC7488148 (calcium-transporting ATPase 4, endoplasmic reticulum-type)
- LOC7488861 (calcium-transporting ATPase 3, endoplasmic reticulum-type)
- LOC7489469 (ATPase 8, plasma membrane-type)
- LOC7490079 (putative phospholipid-transporting ATPase 9)
- LOC7490311 (probable copper-transporting ATPase HMA5)
- LOC7491586 (phospholipid-transporting ATPase 1)
- LOC7492290 (copper-transporting ATPase PAA2, chloroplastic)
- LOC7492406 (phospholipid-transporting ATPase 3)
- LOC7493214 (plasma membrane ATPase)
- LOC7496056 (ATPase 9, plasma membrane-type)
- LOC7496115 (calcium-transporting ATPase 4, plasma membrane-type)
- LOC7497057 (putative ALA-interacting subunit 2)
- LOC7497329 (calcium-transporting ATPase 1)
- LOC7497795 (calcium-transporting ATPase 9, plasma membrane-type-like)
- LOC7498052 (putative calcium-transporting ATPase 13, plasma membrane-type)
- Potri.001G337466
- Potri.003G204801
- Potri.006G220201
- Potri.013G038600
- Potri.016G009500

Solute transport > primary active transport > ABC superfamily (140):
- LOC7496058 (pleiotropic drug resistance protein 1-like)
- LOC7472721 (ABC transporter C family member 10)
- LOC18102626 (pleiotropic drug resistance protein 3)
- LOC7479183 (ABC transporter G family member 1)
- Potri.012G033600
- LOC7478193 (ABC transporter G family member 14)
- LOC18098434 (ABC transporter G family member 14)
- LOC7475100 (ABC transporter G family member 29)
- LOC7471566 (pleiotropic drug resistance protein 1)
- LOC7485127 (ABC transporter G family member 26)
- LOC18095900 (ABC transporter B family member 15)
- LOC7454871 (ABC transporter G family member 23)
- LOC7482427 (ABC transporter B family member 15)
- LOC7491869 (ABC transporter B family member 2)
- LOC7484063 (putative multidrug resistance protein)
- LOC7475150 (pleiotropic drug resistance protein 3)
- LOC7496915 (ABC transporter B family member 13)
- LOC7488940 (putative ABC transporter B family member 8)
- LOC18096734 (ABC transporter C family member 8)
- LOC7493232 (ABC transporter C family member 13)
- LOC7471078 (pleiotropic drug resistance protein 3)
- LOC7457941 (ABC transporter C family member 14)
- LOC7459797 (ABC transporter G family member 7)
- LOC7495965 (ABC transporter B family member 19)
- LOC7495983 (ABC transporter B family member 15)
- LOC7481434 (pleiotropic drug resistance protein 3)
- LOC18104448 (ABC transporter G family member 25)
- Potri.005G073100
- LOC18100152 (ABC transporter B family member 1)
- LOC7462791 (ABC transporter C family member 3)
- LOC7467420 (ABC transporter G family member 25)
- Potri.016G122901
- LOC18097186 (ABC transporter C family member 3)
- LOC7485873 (pleiotropic drug resistance protein 3)
- LOC7485090 (ABC transporter C family member 3-like)
- LOC7454412 (ABC transporter B family member 15)
- LOC7488069 (ABC transporter G family member 22)
- LOC18100943 (ABC transporter D family member 1)
- LOC18097456 (ABC transporter C family member 12)
- Potri.T124606
- LOC7455612 (ABC transporter G family member 22)
- Potri.003G197200
- Potri.003G197101
- LOC7484018 (ABC transporter G family member 12)
- LOC18105665 (ABC transporter C family member 10)
- LOC18095272 (ABC transporter B family member 9)
- LOC7482333 (ABC transporter G family member 15)
- LOC7459004 (pleiotropic drug resistance protein 1)
- LOC7467998 (ABC transporter G family member 31)
- LOC7454471 (ABC transporter B family member 28)
- LOC7489801 (ABC transporter C family member 10-like)
- LOC7455392 (ABC transporter B family member 11)
- LOC7487778 (ABC transporter C family member 14)
- LOC7492266 (ABC transporter G family member 20)
- LOC7495181 (ABC transporter B family member 11)
- LOC18105802 (ABC transporter A family member 7-like)
- LOC18110028 (ABC transporter B family member 11)
- LOC127904851 (ABC transporter C family member 3-like)
- LOC7481208 (ABC transporter G family member 28)
- LOC18105635 (ABC transporter G family member 4)
- LOC18094697 (ABC transporter B family member 19)
- LOC7489595 (ABC transporter B family member 20)
- LOC7468429 (ABC transporter G family member 28)
- LOC7467377 (ABC transporter G family member 15)
- LOC7496059 (pleiotropic drug resistance protein 1)
- LOC7498112 (ABC transporter B family member 25, mitochondrial)
- LOC7469800 (ABC transporter B family member 20)
- LOC7486496 (ABC transporter B family member 1)
- Potri.014G113500
- LOC7489611 (ABC transporter G family member 6)
- LOC7458744 (ABC transporter G family member 32)
- LOC7461685 (ABC transporter G family member 1)
- LOC18107885 (putative ABC transporter C family member 15)
- LOC7477044 (putative ABC transporter C family member 15)
- LOC18095369 (ABC transporter C family member 3)
- Potri.006G074101
- LOC7491162 (ABC transporter G family member 3)
- LOC7464750 (ABC transporter B family member 25, mitochondrial)
- LOC7455959 (ABC transporter G family member 10)
- LOC7484062 (putative multidrug resistance protein)
- LOC18098228 (ABC transporter G family member 3)
- Potri.015G059700
- LOC18109980 (ABC transporter C family member 12)
- LOC7458222 (ABC transporter C family member 10)
- LOC7469392 (putative ABC transporter C family member 15)
- LOC7481442 (ABC transporter B family member 11)
- LOC7469787 (ABC transporter G family member 6)
- LOC7484019 (ABC transporter G family member 15)
- LOC18095511 (ABC transporter G family member 10)
- Potri.015G059800
- LOC18104506 (ABC transporter G family member 10)
- LOC7496947 (ABC transporter G family member 20)
- LOC7486625 (pleiotropic drug resistance protein 1)
- LOC7459536 (ABC transporter C family member 5)
- LOC18095621 (ABC transporter G family member 9)
- LOC7461776 (ABC transporter G family member 29)
- LOC18100173 (putative white-brown complex homolog protein 30)
- LOC7484748 (ABC transporter A family member 2)
- LOC7494894 (pleiotropic drug resistance protein 2)
- LOC7455700 (ABC transporter C family member 5)
- Potri.003G057250
- LOC7496128 (ABC transporter A family member 1)
- LOC7474940 (pleiotropic drug resistance protein 2)
- Potri.013G004901
- LOC7496611 (ABC transporter G family member 1)
- LOC7465139 (ABC transporter G family member 15)
- LOC18105803 (ABC transporter A family member 2)
- LOC112327167 (ABC transporter B family member 25)
- LOC7491936 (ABC transporter B family member 29, chloroplastic)
- LOC7464579 (ABC transporter D family member 2, chloroplastic)
- LOC7494788 (ABC transporter C family member 3)
- LOC7483639 (ABC transporter C family member 2)
- LOC7493234 (pleiotropic drug resistance protein 1-like)
- LOC7479144 (ABC transporter G family member 5)
- LOC7462790 (ABC transporter C family member 3)
- LOC7494063 (ABC transporter G family member 20)
- LOC18107914 (ABC transporter G family member 11)
- LOC7455796 (ABC transporter B family member 2)
- LOC18094527 (pleiotropic drug resistance protein 1)
- LOC7460840 (ABC transporter G family member 9)
- LOC7477205 (ABC transporter B family member 4)
- LOC7484581 (ABC transporter B family member 27)
- LOC7461684 (ABC transporter G family member 1)
- LOC7471077 (pleiotropic drug resistance protein 3)
- LOC7471510 (ABC transporter D family member 1)
- LOC7460508 (pleiotropic drug resistance protein 1)
- LOC7483440 (ABC transporter A family member 7)
- LOC18106708 (ABC transporter G family member 11)
- LOC7460499 (ABC transporter B family member 11)
- LOC7460757 (ABC transporter B family member 26, chloroplastic)
- LOC18100058 (pleiotropic drug resistance protein 2)
- LOC7490162 (ABC transporter G family member 5)
- LOC7478287 (pleiotropic drug resistance protein 1)
- LOC7489380 (ABC transporter G family member 21)
- LOC7485741 (ABC transporter G family member 15)
- LOC18099952 (putative multidrug resistance protein)
- LOC18107060 (ABC transporter G family member 1)
- LOC18094143 (ABC transporter B family member 2)
- LOC7460561 (ABC transporter G family member 28)
- LOC7485591 (ABC transporter C family member 12)

Solute transport > primary active transport > VHP PPase family (6):
- LOC18098598 (pyrophosphate-energized vacuolar membrane proton pump 1)
- LOC18099906 (pyrophosphate-energized vacuolar membrane proton pump)
- LOC18111071 (pyrophosphate-energized vacuolar membrane proton pump)
- LOC7469460 (pyrophosphate-energized membrane proton pump 2)
- LOC7478904 (pyrophosphate-energized vacuolar membrane proton pump 1)
- LOC7497772 (pyrophosphate-energized membrane proton pump 2)
